Pathway: Vitamin B6 metabolism - Ferrimonas lipolytica
KEGG pathway fes00750
Organism: Ferrimonas lipolytica (Prokaryotes > Bacteria > other Gammaproteobacteria > Ferrimonas)
The steps and any description are KEGG's general ones. This genome's genes are matched to them by orthology.
Class: Metabolism > Metabolism of cofactors and vitamins

Pyridoxal phosphate biosynthesis, erythrose-4P => pyridoxal-P (module M00124, complete in this genome):
1. D-Erythrose 4-phosphate <=> 4-Phospho-D-erythronate. D-Erythrose 4-phosphate + NAD+ + H2O <=> 4-Phospho-D-erythronate + NADH + H+ (R01825, EC 1.2.1.72). Catalysed by D-erythrose 4-phosphate dehydrogenase: epd (HER31_11545).
2. 4-Phospho-D-erythronate <=> 2-Oxo-3-hydroxy-4-phosphobutanoate. 4-Phospho-D-erythronate + NAD+ <=> 2-Oxo-3-hydroxy-4-phosphobutanoate + NADH + H+ (R04210, EC 1.1.1.290). Catalysed by erythronate-4-phosphate dehydrogenase: HER31_10020.
3. 2-Oxo-3-hydroxy-4-phosphobutanoate <=> O-Phospho-4-hydroxy-L-threonine. O-Phospho-4-hydroxy-L-threonine + 2-Oxoglutarate <=> 2-Oxo-3-hydroxy-4-phosphobutanoate + L-Glutamate (R05085, EC 2.6.1.52). Catalysed by phosphoserine aminotransferase: serC (HER31_06875).
4. O-Phospho-4-hydroxy-L-threonine => 2-Amino-3-oxo-4-phosphonooxybutyrate. O-Phospho-4-hydroxy-L-threonine + NAD+ <=> 2-Amino-3-oxo-4-phosphonooxybutyrate + NADH + H+ (R05681, EC 1.1.1.262). Catalysed by 4-hydroxythreonine-4-phosphate dehydrogenase: pdxA (HER31_13510).
5. 2-Amino-3-oxo-4-phosphonooxybutyrate => 3-Amino-2-oxopropyl phosphate. 2-Amino-3-oxo-4-phosphonooxybutyrate <=> 3-Amino-2-oxopropyl phosphate + CO2 (R07406, EC 1.1.1.262). Catalysed by 4-hydroxythreonine-4-phosphate dehydrogenase: pdxA.
6. 3-Amino-2-oxopropyl phosphate => Pyridoxine phosphate. 3-Amino-2-oxopropyl phosphate + 1-Deoxy-D-xylulose 5-phosphate <=> Pyridoxine phosphate + Orthophosphate + 2 H2O (R05838, EC 2.6.99.2). Catalysed by pyridoxine 5-phosphate synthase: pdxJ (HER31_11720).
7. Pyridoxine phosphate => Pyridoxal phosphate. Pyridoxine phosphate + Oxygen <=> Hydrogen peroxide + Pyridoxal phosphate (R00278, EC 1.4.3.5). Catalysed by pyridoxamine 5'-phosphate oxidase: pdxH (HER31_03960).

Further reactions:
- O-Phospho-4-hydroxy-L-threonine => 4-Hydroxy-L-threonine. O-Phospho-4-hydroxy-L-threonine + H2O <=> 4-Hydroxy-L-threonine + Orthophosphate (R05086, EC 4.2.3.1). Catalysed by threonine synthase: thrC (HER31_12000).
- Pyridoxal => Pyridoxal phosphate. ATP + Pyridoxal <=> ADP + Pyridoxal phosphate (R00174, EC 2.7.1.35). Catalysed by pyridoxine kinase: pdxY (HER31_07690).
- Pyridoxine <=> Pyridoxal. Pyridoxine + Oxygen <=> Pyridoxal + Hydrogen peroxide (R01711, EC 1.4.3.5). Catalysed by pyridoxamine 5'-phosphate oxidase: pdxH.
- Pyridoxine => Pyridoxine phosphate. ATP + Pyridoxine <=> ADP + Pyridoxine phosphate (R01909, EC 2.7.1.35). Catalysed by pyridoxine kinase: pdxY.
- Pyridoxamine phosphate => Pyridoxal phosphate. Pyridoxamine phosphate + H2O + Oxygen <=> Pyridoxal phosphate + Ammonia + Hydrogen peroxide (R00277, EC 1.4.3.5). Catalysed by pyridoxamine 5'-phosphate oxidase: pdxH.
- Pyridoxamine <=> Pyridoxal. Pyridoxamine + H2O + Oxygen <=> Pyridoxal + Ammonia + Hydrogen peroxide (R01710, EC 1.4.3.5). Catalysed by pyridoxamine 5'-phosphate oxidase: pdxH.
- Pyridoxamine => Pyridoxamine phosphate. ATP + Pyridoxamine <=> ADP + Pyridoxamine phosphate (R02493, EC 2.7.1.35). Catalysed by pyridoxine kinase: pdxY.

Modules complete in this genome:
- Pyridoxal phosphate biosynthesis, erythrose-4P => pyridoxal-P (M00124)
